Pyruvate oxidation in Acuticoccus I52.16.1

Genome GCF_022865125.1 (Alphaproteobacteria); 5 of 10 orthologous groups present.

- AcoB, Pyruvate/2-oxoglutarate/acetoin dehydrogenase complex, dehydrogenase (E1) component, beta subunit (COG0022; EC 1.2.4.1): MRB58_RS15795 (WP_244778078.1, 337 aa), MRB58_RS22720 (WP_244779424.1, 494 aa)
- AceF, Pyruvate/2-oxoglutarate dehydrogenase complex, dihydrolipoamide acyltransferase (E2) component (COG0508; EC 2.3.1.12): MRB58_RS07450 (WP_244781096.1, 838 aa), MRB58_RS15800 (WP_244778079.1, 449 aa), MRB58_RS16320 (WP_244778170.1, 524 aa), MRB58_RS17720 (WP_244778423.1, 465 aa), MRB58_RS22720 (WP_244779424.1, 494 aa), MRB58_RS24405 (WP_244782314.1, 1099 aa)
- PorG, Pyruvate:ferredoxin oxidoreductase or related 2-oxoacid:ferredoxin oxidoreductase, gamma subunit (COG1014; EC 1.2.7.1): MRB58_RS03690 (WP_244780359.1, 1146 aa)
- AcoA, TPP-dependent pyruvate or acetoin dehydrogenase subunit alpha (COG1071; EC 1.2.4.1): MRB58_RS15790 (WP_244778077.1, 410 aa), MRB58_RS22725 (WP_244779426.1, 337 aa)
- AceE, Pyruvate dehydrogenase complex, dehydrogenase (E1) component (COG2609; EC 1.2.4.1): MRB58_RS15340 (WP_244777994.1, 782 aa)
Not found in this genome: PorA (COG0674), PorB (COG1013), PorD (COG1144), PflD (COG1882), PDC1 (COG3961)
